Protoheme biosynthesis in Petropleomorpha daqingensis

Class: Porphyrin-containing compound metabolism. Proteins placed by automatic annotation (unreviewed entries).

Member: coproporphyrinogen III oxidase (coproporphyrin-forming) (EC 1.3.3.15). Genes: GGQ55_005231 (A0A853CSU7)
  coproporphyrinogen III + 3 O2 = coproporphyrin III + 3 H2O2 [RHEA:43436]
Member: coproporphyrin ferrochelatase (EC 4.99.1.9). Genes: cpfC (GGQ55_005097, A0A853CPW7)
  Fe-coproporphyrin III + 2 H(+) = coproporphyrin III + Fe(2+) [RHEA:49572]
